# Tyrosine metabolism - Variovorax xiamenensis
KEGG pathway vaw00350
Organism: Variovorax xiamenensis (Prokaryotes > Bacteria > Betaproteobacteria > Variovorax)
Genes are placed on KEGG's reference pathway by orthology. The organism may not use every step.
Only part of this genome's gene assignments is listed here.
Class: Metabolism > Amino acid metabolism

Tyrosine degradation, tyrosine => homogentisate (module M00044, partly present):
1. L-Tyrosine <=> 3-(4-Hydroxyphenyl)pyruvate. L-Tyrosine + 2-Oxoglutarate <=> 3-(4-Hydroxyphenyl)pyruvate + L-Glutamate (R00734, EC 2.6.1.1). Catalysed by aspartate aminotransferase: SFB74_02225.
2. 3-(4-Hydroxyphenyl)pyruvate => Homogentisate. Reaction R02521.
3. Homogentisate => 4-Maleylacetoacetate. Homogentisate + Oxygen <=> 4-Maleylacetoacetate (R02519, EC 1.13.11.5). Catalysed by homogentisate 1,2-dioxygenase: hmgA (SFB74_02090).
4. 4-Maleylacetoacetate <=> 4-Fumarylacetoacetate (R03181, EC 5.2.1.2). Catalysed by maleylacetoacetate isomerase: maiA (SFB74_12860).
5. 4-Fumarylacetoacetate => Acetoacetate + Fumarate. Acetoacetate + Fumarate <=> 4-Fumarylacetoacetate + H2O (R01364, EC 3.7.1.2). Catalysed by fumarylacetoacetase: fahA (SFB74_00715), fahA (SFB74_02080).

Further reactions:
  2-Hydroxy-5-carboxymethylmuconate semialdehyde <=> 5-Carboxymethyl-2-hydroxymuconate. 2-Hydroxy-5-carboxymethylmuconate semialdehyde + NAD+ + H2O <=> 5-Carboxymethyl-2-hydroxymuconate + NADH + H+ (R04418, EC 1.2.1.60). Catalysed by 5-carboxymethyl-2-hydroxymuconic-semialdehyde dehydrogenase: hpaE (SFB74_01840).
  2,5-Dihydroxybenzoate => Maleylpyruvate. 2,5-Dihydroxybenzoate + Oxygen <=> Maleylpyruvate (R02656, EC 1.13.11.4). Catalysed by gentisate 1,2-dioxygenase: gtdA (SFB74_02465).
  2-Hydroxyhepta-2,4-dienedioate => 2,4-Dihydroxyhept-2-enedioate. 2-Hydroxyhepta-2,4-dienedioate + H2O <=> 2,4-Dihydroxyhept-2-enedioate (R06897, EC 4.2.1.-). Catalysed by 2-oxo-hept-3-ene-1,7-dioate hydratase: hpaH (SFB74_01815).
  2,4-Dihydroxyhept-2-enedioate => Succinate semialdehyde. Succinate semialdehyde + Pyruvate <=> 2,4-Dihydroxyhept-2-enedioate (R01647, EC 4.1.2.52). Catalysed by 4-hydroxy-2-oxoheptanedioate aldolase: hpaI (SFB74_01810).
  2-Oxohept-3-enedioate => 2,4-Dihydroxyhept-2-enedioate. 2-Oxohept-3-enedioate + H2O <=> 2,4-Dihydroxyhept-2-enedioate (R04132, EC 4.2.1.-). Catalysed by 2-oxo-hept-3-ene-1,7-dioate hydratase: hpaH.
